MapMan bin: RNA biosynthesis > transcriptional regulation > NF-Y transcription factor complex > component NF-YC
Species: Schrenkiella parvula
Database: MapMan bin assignment (PLAZA 5.0)
Identifier: 15.5.49.3
Parent bin: RNA biosynthesis > transcriptional regulation > NF-Y transcription factor complex

Genes assigned to this bin (7):
- Sp1g07580
- Sp1g41810
- Sp2g26550
- Sp5g13380
- Sp6g12670
- Sp7g03940
- SpUn0002_0610
